Organism: Filimonas lacunae. Proteins placed by automatic annotation (unreviewed entries).

Other members. Genes: SAMN05421788_104412 (A0A173MS81)

Pathway: dimethylallyl diphosphate biosynthesis (isoprenoid biosynthesis) in Filimonas lacunae.
